Lipoic acid metabolism - Sphingomonas nostoxanthinifaciens
KEGG pathway snos00785
Organism: Sphingomonas nostoxanthinifaciens (Prokaryotes > Bacteria > Alphaproteobacteria > Sphingomonas)
Derived from the reference map by orthology, which does not show that the pathway is active here.
Only part of this genome's gene assignments is listed here.
Class: Metabolism > Metabolism of cofactors and vitamins

Pyruvate oxidation, pyruvate => acetyl-CoA (module M00307, complete in this genome)
1. Pyruvate + Thiamin diphosphate => 2-(alpha-Hydroxyethyl)thiamine diphosphate. Pyruvate + Thiamin diphosphate <=> 2-(alpha-Hydroxyethyl)thiamine diphosphate + CO2 (R00014, EC 1.2.4.1). Catalysed by pyruvate dehydrogenase E1 component subunit alpha: pdhA (K8P63_03850); pyruvate dehydrogenase E1 component subunit beta: K8P63_03855.
2. 2-(alpha-Hydroxyethyl)thiamine diphosphate + Enzyme N6-(lipoyl)lysine <=> [Dihydrolipoyllysine-residue acetyltransferase] S-acetyldihydrolipoyllysine + Thiamin diphosphate (R03270, EC 1.2.4.1). Catalysed by pyruvate dehydrogenase E1 component subunit alpha: pdhA; pyruvate dehydrogenase E1 component subunit beta: K8P63_03855.
3. [Dihydrolipoyllysine-residue acetyltransferase] S-acetyldihydrolipoyllysine => Acetyl-CoA + Enzyme N6-(dihydrolipoyl)lysine. Acetyl-CoA + Enzyme N6-(dihydrolipoyl)lysine <=> CoA + [Dihydrolipoyllysine-residue acetyltransferase] S-acetyldihydrolipoyllysine (R02569, EC 2.3.1.12). Catalysed by pyruvate dehydrogenase E2 component (dihydrolipoyllysine-residue acetyltransferase): K8P63_01500.
Alternative to steps 1-3: Pyruvate => Acetyl-CoA. Pyruvate + CoA + NAD+ <=> Acetyl-CoA + CO2 + NADH + H+ (R00209, EC 1.2.1.104). Catalysed by pyruvate dehydrogenase E1 component subunit alpha: pdhA; pyruvate dehydrogenase E1 component subunit beta: K8P63_03855; dihydrolipoyl dehydrogenase: K8P63_06160, lpdA (K8P63_07675), lpdA (K8P63_19455); pyruvate dehydrogenase E2 component (dihydrolipoyllysine-residue acetyltransferase): K8P63_01500.
4. Enzyme N6-(dihydrolipoyl)lysine <=> Enzyme N6-(lipoyl)lysine. Enzyme N6-(dihydrolipoyl)lysine + NAD+ <=> Enzyme N6-(lipoyl)lysine + NADH + H+ (R07618, EC 1.8.1.4). Catalysed by dihydrolipoyl dehydrogenase: K8P63_06160, lpdA.

Lipoic acid biosynthesis, plants and bacteria, octanoyl-ACP => dihydrolipoyl-E2/H (module M00881, complete in this genome)
1. Octanoyl-[acp] => [Lipoyl-carrier protein E2]-N6-octanoyl-L-lysine. Octanoyl-[acp] + Lipoyl-carrier protein E2 <=> [Lipoyl-carrier protein E2]-N6-octanoyl-L-lysine + Acyl-carrier protein (R12427, EC 2.3.1.181). Catalysed by lipoyl(octanoyl) transferase: lipB (K8P63_02740).
2. [Lipoyl-carrier protein E2]-N6-octanoyl-L-lysine => Enzyme N6-(dihydrolipoyl)lysine. [Lipoyl-carrier protein E2]-N6-octanoyl-L-lysine + [Fe-S] cluster scaffold protein carrying a [4Fe-4S]2+ cluster + 2 S-Adenosyl-L-methionine + 2 Reduced [2Fe-2S] ferredoxin + 8 H+ <=> Enzyme N6-(dihydrolipoyl)lysine + [Fe-S] cluster scaffold protein + 2 Hydrogen sulfide + 4 Fe2+ + 2 L-Methionine + 2 5'-Deoxyadenosine + 2 Oxidized [2Fe-2S] ferredoxin (R12423, EC 2.8.1.8). Catalysed by lipoyl synthase: lipA (K8P63_10595).
3. From the substrate of step 1: Octanoyl-[acp] => [Glycine cleavage system H]-N6-octanoyl-L-lysine. Octanoyl-[acp] + Glycine cleavage system H <=> [Glycine cleavage system H]-N6-octanoyl-L-lysine + Acyl-carrier protein (R12428, EC 2.3.1.181). Catalysed by lipoyl(octanoyl) transferase: lipB.
4. [Glycine cleavage system H]-N6-octanoyl-L-lysine => Dihydrolipoylprotein. [Glycine cleavage system H]-N6-octanoyl-L-lysine + [Fe-S] cluster scaffold protein carrying a [4Fe-4S]2+ cluster + 2 S-Adenosyl-L-methionine + 2 Reduced [2Fe-2S] ferredoxin + 8 H+ <=> Dihydrolipoylprotein + [Fe-S] cluster scaffold protein + 2 Hydrogen sulfide + 4 Fe2+ + 2 L-Methionine + 2 5'-Deoxyadenosine + 2 Oxidized [2Fe-2S] ferredoxin (R12424, EC 2.8.1.8). Catalysed by lipoyl synthase: lipA.

Glycine cleavage system (module M00621, complete in this genome)
1. Glycine + Lipoylprotein <=> [Protein]-S8-aminomethyldihydrolipoyllysine + CO2 (R03425, EC 1.4.4.2). Catalysed by glycine cleavage system P protein (glycine dehydrogenase) subunit 1: gcvPA (K8P63_10120); glycine cleavage system P protein (glycine dehydrogenase) subunit 2: gcvPB (K8P63_10125).
2. [Protein]-S8-aminomethyldihydrolipoyllysine + Tetrahydrofolate <=> Dihydrolipoylprotein + 5,10-Methylenetetrahydrofolate + Ammonia (R04125, EC 2.1.2.10). Catalysed by glycine cleavage system T protein (aminomethyltransferase): gcvT (K8P63_10110).
3. Dihydrolipoylprotein <=> Lipoylprotein. Dihydrolipoylprotein + NAD+ <=> Lipoylprotein + NADH + H+ (R03815, EC 1.8.1.4). Catalysed by dihydrolipoyl dehydrogenase: K8P63_06160, lpdA.
4. From the substrate of step 2: Glycine + Tetrahydrofolate => Ammonia + 5,10-Methylenetetrahydrofolate. Glycine + Tetrahydrofolate + NAD+ <=> 5,10-Methylenetetrahydrofolate + Ammonia + CO2 + NADH + H+ (R01221, EC 1.4.1.27). Catalysed by glycine cleavage system P protein (glycine dehydrogenase) subunit 1: gcvPA; glycine cleavage system P protein (glycine dehydrogenase) subunit 2: gcvPB; dihydrolipoyl dehydrogenase: K8P63_06160, lpdA; glycine cleavage system T protein (aminomethyltransferase): gcvT; glycine cleavage system H protein: gcvH (K8P63_10115).

Further reactions
[Dihydrolipoyllysine-residue succinyltransferase] S-glutaryldihydrolipoyllysine => Enzyme N6-(dihydrolipoyl)lysine + Glutaryl-CoA. Glutaryl-CoA + Enzyme N6-(dihydrolipoyl)lysine <=> CoA + [Dihydrolipoyllysine-residue succinyltransferase] S-glutaryldihydrolipoyllysine (R02571, EC 2.3.1.61). Catalysed by 2-oxoglutarate dehydrogenase E2 component (dihydrolipoamide succinyltransferase): odhB (K8P63_07665).
[Dihydrolipoyllysine-residue succinyltransferase] S-succinyldihydrolipoyllysine => Succinyl-CoA + Enzyme N6-(dihydrolipoyl)lysine. Succinyl-CoA + Enzyme N6-(dihydrolipoyl)lysine <=> CoA + [Dihydrolipoyllysine-residue succinyltransferase] S-succinyldihydrolipoyllysine (R02570, EC 2.3.1.61). Catalysed by 2-oxoglutarate dehydrogenase E2 component (dihydrolipoamide succinyltransferase): odhB.

Modules complete in this genome
Glycine cleavage system (M00621)
Pyruvate oxidation, pyruvate => acetyl-CoA (M00307)
Lipoic acid biosynthesis, plants and bacteria, octanoyl-ACP => dihydrolipoyl-E2/H (M00881)
